Organism: Chenopodium quinoa
Source: MapMan bin assignment (MapMan store resource 546)

Genes assigned to this bin (2):
- aur62025878-ra
- aur62029850-ra

MapMan bin: Chromatin organisation > post-translational histone modification > histone acetylation > NuA4 histone acetyltransferase complex > module shared with NuA4/SWR1 complexes > component ARP4
Identifier: 12.3.2.1.5.1
Parent bin: Chromatin organisation > post-translational histone modification > histone acetylation > NuA4 histone acetyltransferase complex > module shared with NuA4/SWR1 complexes
